A KEGG organism pathway
Organism: Comamonas terrigena (Prokaryotes > Bacteria > Betaproteobacteria > Comamonas)
Genes are placed on KEGG's reference pathway by orthology. The organism may not use every step.
Only part of this genome's gene assignments is listed here.

Reaction sequence 1
1. GTP => 2,5-Diamino-6-(5-phospho-D-ribosylamino)pyrimidin-4(3H)-one. GTP + 4 H2O <=> Formate + 2,5-Diamino-6-(5-phospho-D-ribosylamino)pyrimidin-4(3H)-one + 2 Orthophosphate (R00425, EC 3.5.4.25). Catalysed by 3,4-dihydroxy 2-butanone 4-phosphate synthase / GTP cyclohydrolase II: ribBA (CT3_12560).
2. 2,5-Diamino-6-(5-phospho-D-ribosylamino)pyrimidin-4(3H)-one => 5-Amino-6-(5'-phosphoribosylamino)uracil. 2,5-Diamino-6-(5-phospho-D-ribosylamino)pyrimidin-4(3H)-one + H2O <=> 5-Amino-6-(5'-phosphoribosylamino)uracil + Ammonia (R03459, EC 3.5.4.26). Catalysed by diaminohydroxyphosphoribosylaminopyrimidine deaminase / 5-amino-6-(5-phosphoribosylamino)uracil reductase: ribD (CT3_10660).
3. 5-Amino-6-(5'-phosphoribosylamino)uracil => 5-Amino-6-(5'-phospho-D-ribitylamino)uracil. 5-Amino-6-(5'-phospho-D-ribitylamino)uracil + NADP+ <=> 5-Amino-6-(5'-phosphoribosylamino)uracil + NADPH + H+ (R03458, EC 1.1.1.193). Catalysed by diaminohydroxyphosphoribosylaminopyrimidine deaminase / 5-amino-6-(5-phosphoribosylamino)uracil reductase: ribD.
4. 5-Amino-6-(5'-phospho-D-ribitylamino)uracil => 5-Amino-6-(1-D-ribitylamino)uracil. 5-Amino-6-(5'-phospho-D-ribitylamino)uracil + H2O <=> 5-Amino-6-(1-D-ribitylamino)uracil + Orthophosphate (R07280, EC 3.1.3.104). Catalysed by FMN hydrolase / 5-amino-6-(5-phospho-D-ribitylamino)uracil phosphatase: CT3_29470.
5. New starting compound: D-Ribulose 5-phosphate => L-3,4-Dihydroxybutan-2-one 4-phosphate. D-Ribulose 5-phosphate <=> L-3,4-Dihydroxybutan-2-one 4-phosphate + Formate (R07281, EC 4.1.99.12). Catalysed by 3,4-dihydroxy 2-butanone 4-phosphate synthase / GTP cyclohydrolase II: ribBA.
6. 5-Amino-6-(1-D-ribitylamino)uracil + L-3,4-Dihydroxybutan-2-one 4-phosphate => 6,7-Dimethyl-8-(D-ribityl)lumazine. 5-Amino-6-(1-D-ribitylamino)uracil + L-3,4-Dihydroxybutan-2-one 4-phosphate <=> 6,7-Dimethyl-8-(D-ribityl)lumazine + 2 H2O + Orthophosphate (R04457, EC 2.5.1.78). Catalysed by 6,7-dimethyl-8-ribityllumazine synthase: ribH2 (CT3_08810), ribH (CT3_12550).
7. 6,7-Dimethyl-8-(D-ribityl)lumazine => Riboflavin. 2 6,7-Dimethyl-8-(D-ribityl)lumazine <=> Riboflavin + 5-Amino-6-(1-D-ribitylamino)uracil (R00066, EC 2.5.1.9). Catalysed by riboflavin synthase: ribE (CT3_05670).
8. Riboflavin => FMN. ATP + Riboflavin <=> ADP + FMN (R00549, EC 2.7.1.26). Catalysed by riboflavin kinase / FMN adenylyltransferase: ribF (CT3_08570).
9. FMN => FAD. ATP + FMN <=> Diphosphate + FAD (R00161, EC 2.7.7.2). Catalysed by riboflavin kinase / FMN adenylyltransferase: ribF.

Further reactions
* FMN => Riboflavin. FMN + H2O <=> Riboflavin + Orthophosphate (R00548, EC 3.1.3.102). Catalysed by FMN hydrolase / 5-amino-6-(5-phospho-D-ribitylamino)uracil phosphatase: CT3_29470.
* Reduced FMN => Dimethylbenzimidazole. Reduced FMN + Oxygen <=> Dimethylbenzimidazole + D-Erythrose 4-phosphate + H2O (R09083, EC 1.13.11.79). Catalysed by 5,6-dimethylbenzimidazole synthase: CT3_29670.

The pathway described above: Riboflavin metabolism - Comamonas terrigena
KEGG pathway ctez00740
Class: Metabolism > Metabolism of cofactors and vitamins

Modules complete in this genome
* Riboflavin biosynthesis, plants and bacteria, GTP => riboflavin/FMN/FAD (M00125)
